# Araha.5686s0001 targets

Organism: Arabidopsis halleri
Source: PlantRegMap
Method: promoter motif matches that lie in conserved elements or pass the FunTFBS conservation filter

Targets with a functional binding site (FunTFBS) (27):
Araha.4834s0004, Araha.35247s0002, Araha.1304s0013, Araha.10072s0004, Araha.22085s0003, Araha.3284s0021, Araha.4834s0003, Araha.4235s0024, Araha.5204s0005, Araha.19997s0007, Araha.4866s0004, Araha.0173s0020, Araha.3822s0001, Araha.35247s0003, Araha.3362s0042, Araha.3864s0007, Araha.14933s0005, Araha.20926s0004, Araha.6604s0004, Araha.18120s0001, Araha.1602s0005, Araha.12090s0004, Araha.8439s0002, Araha.4820s0020, Araha.6236s0007,
Araha.4820s0021, Araha.1306s0006

Targets with a motif in a conserved element (121):
Araha.4197s0008 Araha.9057s0005 Araha.5353s0004 Araha.18756s0003 Araha.20259s0002 Araha.5556s0003 Araha.0118s0010 Araha.6616s0004 Araha.1956s0003 Araha.22556s0002 Araha.11660s0001 Araha.5954s0003 Araha.1578s0031 Araha.7363s0002 Araha.14387s0007 Araha.30043s0006 Araha.5438s0014 Araha.3284s0012 Araha.8008s0007 Araha.27810s0007 Araha.0173s0017 Araha.3362s0018 Araha.1956s0002 Araha.1832s0007 Araha.3093s0017
Araha.8092s0021 Araha.0556s0001 Araha.5052s0001 Araha.8608s0001 Araha.16573s0003 Araha.4280s0006 Araha.7206s0016 Araha.21360s0001 Araha.51168s0002 Araha.14926s0005 Araha.3774s0009 Araha.4956s0002 Araha.2360s0004 Araha.14387s0008 Araha.2214s0003 Araha.5821s0008 Araha.28944s0005 Araha.39953s0002 Araha.1252s0018 Araha.3067s0001 Araha.28944s0004 Araha.3105s0006 Araha.17986s0002 Araha.8483s0003 Araha.6740s0014
Araha.6098s0002 Araha.12210s0010 Araha.2099s0008 Araha.0005s0003 Araha.11900s0001 Araha.12661s0009 Araha.19508s0001 Araha.33985s0002 Araha.26365s0003 Araha.6257s0006 Araha.12643s0003 Araha.0368s0006 Araha.14813s0001 Araha.45809s0001 Araha.1790s0008 Araha.3696s0010 Araha.7188s0001 Araha.1192s0006 Araha.13178s0008 Araha.6928s0006 Araha.7802s0007 Araha.0152s0008 Araha.2722s0002 Araha.10201s0002 Araha.28944s0001
Araha.3451s0016 Araha.29289s0003 Araha.5856s0006 Araha.22315s0004 Araha.9089s0002 Araha.3034s0026 Araha.3802s0007 Araha.1138s0030 Araha.13412s0002 Araha.10976s0018 Araha.6699s0011 Araha.27928s0002 Araha.0617s0001 Araha.0091s0017 Araha.3362s0046 Araha.5438s0004 Araha.4968s0007 Araha.3179s0008 Araha.13516s0014 Araha.1486s0004 Araha.2249s0008 Araha.19218s0004 Araha.14169s0001 Araha.25051s0007 Araha.13949s0004
Araha.28394s0004 Araha.13692s0003 Araha.14898s0002 Araha.7513s0009 Araha.9361s0002 Araha.2615s0002 Araha.4378s0008 Araha.1976s0006 Araha.1448s0019 Araha.1138s0013 Araha.9570s0013 Araha.22931s0002 Araha.12520s0011 Araha.45809s0004 Araha.10723s0006 Araha.4056s0003 Araha.6604s0006 Araha.58822s0004 Araha.2561s0014 Araha.2779s0008 Araha.19157s0007
